Starch and sucrose metabolism - Microbacterium oxydans
KEGG pathway moy00500
Organism: Microbacterium oxydans (Prokaryotes > Bacteria > Actinomycetota > Microbacterium)
Derived from the reference map by orthology, which does not show that the pathway is active here.
Class: Metabolism > Carbohydrate metabolism

Trehalose biosynthesis, D-glucose-1P => trehalose (module M00565, partly present):
Step 1: D-Glucose 1-phosphate => ADP-glucose. ATP + D-Glucose 1-phosphate <=> Diphosphate + ADP-glucose (R00948, EC 2.7.7.27). Catalysed by glucose-1-phosphate adenylyltransferase: glgC (CVS54_01712).
Step 2: ADP-glucose => Amylose. Reaction R02421. No gene is listed for this step.
Step 3: Amylose <=> Starch (R02110, EC 2.4.1.18). Catalysed by 1,4-alpha-glucan branching enzyme: glgB (CVS54_01989).
Step 4: Starch => Maltodextrin. Starch + n H2O <=> (n+1) Maltodextrin (R11261, EC 3.2.1.68). Catalysed by isoamylase: glgX_2 (CVS54_03801).
Step 5: Maltodextrin <=> 1-alpha-D-[(1->4)-alpha-D-Glucosyl](n-1)-alpha-D-glucopyranoside (R01824, EC 5.4.99.15). Catalysed by (1->4)-alpha-D-glucan 1-alpha-D-glucosylmutase: treY (CVS54_03802).
Step 6: 1-alpha-D-[(1->4)-alpha-D-Glucosyl](n-1)-alpha-D-glucopyranoside => alpha,alpha-Trehalose. 1-alpha-D-[(1->4)-alpha-D-Glucosyl](n-1)-alpha-D-glucopyranoside + H2O <=> alpha,alpha-Trehalose + Maltodextrin (R11256, EC 3.2.1.141). Catalysed by maltooligosyltrehalose trehalohydrolase: treZ (CVS54_03803).

Further reactions:
D-Glucose 1-phosphate => UDP-glucose. UTP + D-Glucose 1-phosphate <=> Diphosphate + UDP-glucose (R00289, EC 2.7.7.9). Catalysed by UTP--glucose-1-phosphate uridylyltransferase: gtaB (CVS54_02746).
Starch => D-Glucose 1-phosphate. Starch + Orthophosphate <=> Amylose + D-Glucose 1-phosphate (R02111, EC 2.4.1.1). Catalysed by glycogen debranching enzyme: glgX_1 (CVS54_01987).
D-Glucose 1-phosphate <=> D-Glucose 6-phosphate (R08639, EC 5.4.2.2). Catalysed by phosphoglucomutase: pgm (CVS54_03253).
D-Glucose => D-Glucose 6-phosphate. ATP + D-Glucose <=> ADP + D-Glucose 6-phosphate (R00299, EC 2.7.1.2). Catalysed by glucokinase: nagK (CVS54_03432); glucokinase: glkA_1 (CVS54_00139), nanK (CVS54_01090), glkA_2 (CVS54_02092), mak (CVS54_03639).
D-Glucose 6-phosphate <=> D-Fructose 6-phosphate (R00771, EC 5.3.1.9). Catalysed by glucose-6-phosphate isomerase: pgi (CVS54_01682); glucose-6-phosphate isomerase, archaeal: pgiA (CVS54_03319).
UDP-glucose + D-Glucose 6-phosphate => alpha,alpha'-Trehalose 6-phosphate. UDP-glucose + alpha-D-Glucose 6-phosphate <=> UDP + alpha,alpha'-Trehalose 6-phosphate (R02737, EC 2.4.1.15). Catalysed by trehalose 6-phosphate synthase: otsA (CVS54_02103).
alpha,alpha'-Trehalose 6-phosphate => alpha,alpha-Trehalose. alpha,alpha'-Trehalose 6-phosphate + H2O <=> alpha,alpha-Trehalose + Orthophosphate (R02778, EC 3.1.3.12). Catalysed by trehalose 6-phosphate phosphatase: otsB (CVS54_02102).
D-Glucose 1-phosphate + ADP-glucose => alpha-Maltose 1-phosphate. ADP-glucose + D-Glucose 1-phosphate <=> ADP + alpha-Maltose 1-phosphate (R11530, EC 2.4.1.342). Catalysed by alpha-maltose-1-phosphate synthase: glgM_2 (CVS54_01713).
alpha-Maltose 1-phosphate => Amylose. alpha-Maltose 1-phosphate + Amylose(n) <=> Orthophosphate + Amylose(n+2) (R09994, EC 2.4.99.16). Catalysed by starch synthase (maltosyl-transferring): glgE1 (CVS54_01988).
Cellobiose => D-Glucose. Cellobiose + H2O <=> 2 D-Glucose (R00306, EC 3.2.1.21). Catalysed by beta-glucosidase: CVS54_00483, CVS54_00609, CVS54_02179; beta-glucosidase: bglA_1 (CVS54_00502), bglA_2 (CVS54_01634), bglB_2 (CVS54_02656).
Cellobiose => 6-Phospho-beta-D-glucosyl-(1,4)-D-glucose. Protein N(pi)-phospho-L-histidine + Cellobiose <=> Protein histidine + 6-Phospho-beta-D-glucosyl-(1,4)-D-glucose (R11172, EC 2.7.1.205). Catalysed by cellobiose PTS system EIIB component: CVS54_01248.
Cellodextrin => Cellobiose + D-Glucose. Cellodextrin + (n-2) H2O <=> (n-2) D-Glucose + Cellobiose (R02887, EC 3.2.1.21). Catalysed by beta-glucosidase: CVS54_00483, CVS54_00609, CVS54_02179; beta-glucosidase: bglA_1, bglA_2, bglB_2.
Maltose => D-Glucose. Maltose + H2O <=> 2 D-Glucose (R00028, EC 3.2.1.20). Catalysed by alpha-glucosidase: malL_1 (CVS54_00492), malL_2 (CVS54_00719), malL_3 (CVS54_03585).
Sucrose => D-Glucose + D-Fructose. Sucrose + H2O <=> D-Fructose + D-Glucose (R00801, EC 3.2.1.20). Catalysed by alpha-glucosidase: malL_1, malL_2, malL_3.
D-Fructose => D-Fructose 6-phosphate. ATP + D-Fructose <=> ADP + D-Fructose 6-phosphate (R00760, EC 2.7.1.4). Catalysed by fructokinase: frlD (CVS54_00928).
beta-D-Glucoside => D-Glucose. beta-D-Glucoside + H2O <=> D-Glucose + ROH (R03527, EC 3.2.1.21). Catalysed by beta-glucosidase: CVS54_00483, CVS54_00609, CVS54_02179; beta-glucosidase: bglA_1, bglA_2, bglB_2.

Other genes on the map:
bglB_1 (CVS54_00724): Thermostable beta-glucosidase
